Beta-alanine biosynthesis in Cryptotermes secundus

Class: Amino-acid biosynthesis. Proteins placed by automatic annotation (unreviewed entries).

Member: dihydropyrimidine dehydrogenase (NADP(+)) (EC 1.3.1.2). Genes: DPYD_1 (B7P43_G00594, A0A2J7Q6C5)
  5,6-dihydrouracil + NADP(+) = uracil + NADPH + H(+) [RHEA:18093]
